Organism: Micromonospora jinlongensis. Proteins placed by automatic annotation (unreviewed entries).

Sub-pathway: N(2)-acetyl-L-ornithine from L-glutamate
Step 1 of 4: amino-acid N-acetyltransferase (EC 2.3.1.1); glutamate N-acetyltransferase (EC 2.3.1.35). Genes: argJ (HNR22_006135, A0A7Z0BGC7)
  L-glutamate + acetyl-CoA = N-acetyl-L-glutamate + CoA + H(+) [RHEA:24292]
  N(2)-acetyl-L-ornithine + L-glutamate = N-acetyl-L-glutamate + L-ornithine [RHEA:15349]
Step 2 of 4: acetylglutamate kinase (EC 2.7.2.8). Genes: argB (HNR22_006136, A0A7Z0BII5)
  N-acetyl-L-glutamate + ATP = N-acetyl-L-glutamyl 5-phosphate + ADP [RHEA:14629]
Step 3 of 4: N-acetyl-gamma-glutamyl-phosphate reductase (EC 1.2.1.38). Genes: argC (HNR22_006134, A0A7Z0BIG4)
  N-acetyl-L-glutamate 5-semialdehyde + phosphate + NADP(+) = N-acetyl-L-glutamyl 5-phosphate + NADPH + H(+) [RHEA:21588]
Step 4 of 4: acetylornithine transaminase (EC 2.6.1.11). Genes: argD (HNR22_006137, A0A7Y9X9U6)
  N(2)-acetyl-L-ornithine + 2-oxoglutarate = N-acetyl-L-glutamate 5-semialdehyde + L-glutamate [RHEA:18049]

Sub-pathway: carbamoyl phosphate from bicarbonate
Step 1 of 1: carbamoyl-phosphate synthase (glutamine-hydrolyzing) (EC 6.3.5.5). Genes: carA (HNR22_006094, A0A7Y9X6Y7)
  hydrogencarbonate + L-glutamine + 2 ATP + H2O = carbamoyl phosphate + L-glutamate + 2 ADP + phosphate + 2 H(+) [RHEA:18633]
  L-glutamine + H2O = L-glutamate + NH4(+) [RHEA:15889]
Step 1 of 1: carbamoyl-phosphate synthase (glutamine-hydrolyzing) (EC 6.3.5.5); carbamoyl-phosphate synthase (ammonia) (EC 6.3.4.16). Genes: carB (HNR22_006095, A0A7Y9X7E0)
  hydrogencarbonate + L-glutamine + 2 ATP + H2O = carbamoyl phosphate + L-glutamate + 2 ADP + phosphate + 2 H(+) [RHEA:18633]
  hydrogencarbonate + NH4(+) + 2 ATP = carbamoyl phosphate + 2 ADP + phosphate + 2 H(+) [RHEA:18029]

Sub-pathway: L-arginine from L-ornithine and carbamoyl phosphate
Step 2 of 3: argininosuccinate synthase (EC 6.3.4.5). Genes: argG (HNR22_006140, A0A7Y9X7G7), argG (HNR22_001889, A0A7Z0BEA1)
  L-citrulline + L-aspartate + ATP = 2-(N(omega)-L-arginino)succinate + AMP + diphosphate + H(+) [RHEA:10932]
Step 3 of 3: argininosuccinate lyase (EC 4.3.2.1). Genes: argH (HNR22_006141, A0A7Y9X701)
  2-(N(omega)-L-arginino)succinate = fumarate + L-arginine [RHEA:24020]

Not placed at a step:
Other members. Genes: argR (HNR22_006139, A0A7Y9X715)

Pathway: L-arginine biosynthesis (amino-acid biosynthesis) in Micromonospora jinlongensis.
